Fatty acid biosynthesis - Bidens hawaiensis
KEGG pathway bhw00061
Organism: Bidens hawaiensis (Eukaryotes > Plants > Eudicots > Daisy family)
The steps and any description are KEGG's general ones. This genome's genes are matched to them by orthology.
Only part of this genome's gene assignments is listed here.
Class: Metabolism > Lipid metabolism

Fatty acid biosynthesis, elongation (module M00083, complete in this genome):
1) Acetyl-[acyl-carrier protein] + Malonyl-[acyl-carrier protein] => Acetoacetyl-[acp]. Acetyl-[acyl-carrier protein] + Malonyl-[acyl-carrier protein] <=> Acetoacetyl-[acp] + CO2 + Acyl-carrier protein (R04355, EC 2.3.1.179). Catalysed by 3-oxoacyl-[acyl-carrier-protein] synthase II: 143587850, 143593075, 143608318, 143616501, 143629904.
2) Acetoacetyl-[acp] <=> (3R)-3-Hydroxybutanoyl-[acyl-carrier protein]. Reaction R04533.
3) (3R)-3-Hydroxybutanoyl-[acyl-carrier protein] <=> But-2-enoyl-[acyl-carrier protein]. Reaction R04428.
4) But-2-enoyl-[acyl-carrier protein] <=> Butyryl-[acp]. Butyryl-[acp] + NADP+ <=> But-2-enoyl-[acyl-carrier protein] + NADPH + H+ (R04430, EC 1.3.1.-). Catalysed by mitochondrial enoyl-[acyl-carrier protein] reductase / trans-2-enoyl-CoA reductase: 143613454.
5) Butyryl-[acp] + Malonyl-[acyl-carrier protein] => 3-Oxohexanoyl-[acp]. Butyryl-[acp] + Malonyl-[acyl-carrier protein] <=> 3-Oxohexanoyl-[acp] + CO2 + Acyl-carrier protein (R04952, EC 2.3.1.179). Catalysed by 3-oxoacyl-[acyl-carrier-protein] synthase II: 143587850, 143593075, 143608318, 143616501, 143629904.
6) 3-Oxohexanoyl-[acp] <=> (3R)-3-Hydroxyhexanoyl-[acyl-carrier protein]. Reaction R04953.
7) (3R)-3-Hydroxyhexanoyl-[acyl-carrier protein] <=> trans-Hex-2-enoyl-[acp]. Reaction R04954.
8) trans-Hex-2-enoyl-[acp] <=> Hexanoyl-[acp]. Hexanoyl-[acp] + NADP+ <=> trans-Hex-2-enoyl-[acp] + NADPH + H+ (R04956, EC 1.3.1.-). Catalysed by mitochondrial enoyl-[acyl-carrier protein] reductase / trans-2-enoyl-CoA reductase: 143613454.
9) Hexanoyl-[acp] + Malonyl-[acyl-carrier protein] => 3-Oxooctanoyl-[acp]. Hexanoyl-[acp] + Malonyl-[acyl-carrier protein] <=> 3-Oxooctanoyl-[acp] + CO2 + Acyl-carrier protein (R04957, EC 2.3.1.179). Catalysed by 3-oxoacyl-[acyl-carrier-protein] synthase II: 143587850, 143593075, 143608318, 143616501, 143629904.
10) 3-Oxooctanoyl-[acp] <=> (3R)-3-Hydroxyoctanoyl-[acyl-carrier protein]. Reaction R04536.
11) (3R)-3-Hydroxyoctanoyl-[acyl-carrier protein] <=> trans-Oct-2-enoyl-[acp]. Reaction R04537.
12) trans-Oct-2-enoyl-[acp] <=> Octanoyl-[acp]. Octanoyl-[acp] + NADP+ <=> trans-Oct-2-enoyl-[acp] + NADPH + H+ (R04959, EC 1.3.1.-). Catalysed by mitochondrial enoyl-[acyl-carrier protein] reductase / trans-2-enoyl-CoA reductase: 143613454.
13) Octanoyl-[acp] + Malonyl-[acyl-carrier protein] => 3-Oxodecanoyl-[acp]. Octanoyl-[acp] + Malonyl-[acyl-carrier protein] <=> 3-Oxodecanoyl-[acp] + CO2 + Acyl-carrier protein (R04960, EC 2.3.1.179). Catalysed by 3-oxoacyl-[acyl-carrier-protein] synthase II: 143587850, 143593075, 143608318, 143616501, 143629904.
14) 3-Oxodecanoyl-[acp] <=> (3R)-3-Hydroxydecanoyl-[acyl-carrier protein]. Reaction R04534.
15) (3R)-3-Hydroxydecanoyl-[acyl-carrier protein] <=> trans-Dec-2-enoyl-[acp]. Reaction R04535.
16) trans-Dec-2-enoyl-[acp] <=> Decanoyl-[acp]. Decanoyl-[acp] + NADP+ <=> trans-Dec-2-enoyl-[acp] + NADPH + H+ (R04962, EC 1.3.1.-). Catalysed by mitochondrial enoyl-[acyl-carrier protein] reductase / trans-2-enoyl-CoA reductase: 143613454.
17) Decanoyl-[acp] + Malonyl-[acyl-carrier protein] => 3-Oxododecanoyl-[acp]. Decanoyl-[acp] + Malonyl-[acyl-carrier protein] <=> 3-Oxododecanoyl-[acp] + CO2 + Acyl-carrier protein (R04963, EC 2.3.1.179). Catalysed by 3-oxoacyl-[acyl-carrier-protein] synthase II: 143587850, 143593075, 143608318, 143616501, 143629904.
18) 3-Oxododecanoyl-[acp] <=> (3R)-3-Hydroxydodecanoyl-[acyl-carrier protein]. Reaction R04964.
19) (3R)-3-Hydroxydodecanoyl-[acyl-carrier protein] <=> trans-Dodec-2-enoyl-[acp]. Reaction R04965.
20) trans-Dodec-2-enoyl-[acp] <=> Dodecanoyl-[acyl-carrier protein]. Dodecanoyl-[acyl-carrier protein] + NADP+ <=> trans-Dodec-2-enoyl-[acp] + NADPH + H+ (R04725, EC 1.3.1.-). Catalysed by mitochondrial enoyl-[acyl-carrier protein] reductase / trans-2-enoyl-CoA reductase: 143613454.
21) Dodecanoyl-[acyl-carrier protein] + Malonyl-[acyl-carrier protein] => 3-Oxotetradecanoyl-[acp]. Dodecanoyl-[acyl-carrier protein] + Malonyl-[acyl-carrier protein] <=> 3-Oxotetradecanoyl-[acp] + CO2 + Acyl-carrier protein (R04726, EC 2.3.1.179). Catalysed by 3-oxoacyl-[acyl-carrier-protein] synthase II: 143587850, 143593075, 143608318, 143616501, 143629904.
22) 3-Oxotetradecanoyl-[acp] <=> (3R)-3-Hydroxytetradecanoyl-[acyl-carrier protein]. Reaction R04566.
23) (3R)-3-Hydroxytetradecanoyl-[acyl-carrier protein] <=> trans-Tetradec-2-enoyl-[acp]. Reaction R04568.
24) trans-Tetradec-2-enoyl-[acp] <=> Tetradecanoyl-[acp]. Tetradecanoyl-[acp] + NADP+ <=> trans-Tetradec-2-enoyl-[acp] + NADPH + H+ (R04967, EC 1.3.1.-). Catalysed by mitochondrial enoyl-[acyl-carrier protein] reductase / trans-2-enoyl-CoA reductase: 143613454.
25) Tetradecanoyl-[acp] + Malonyl-[acyl-carrier protein] => 3-Oxohexadecanoyl-[acp]. Tetradecanoyl-[acp] + Malonyl-[acyl-carrier protein] <=> 3-Oxohexadecanoyl-[acp] + CO2 + Acyl-carrier protein (R04968, EC 2.3.1.179). Catalysed by 3-oxoacyl-[acyl-carrier-protein] synthase II: 143587850, 143593075, 143608318, 143616501, 143629904.
26) 3-Oxohexadecanoyl-[acp] <=> (3R)-3-Hydroxypalmitoyl-[acyl-carrier protein]. Reaction R04543.
27) (3R)-3-Hydroxypalmitoyl-[acyl-carrier protein] <=> trans-Hexadec-2-enoyl-[acp]. Reaction R04544.
28) trans-Hexadec-2-enoyl-[acp] <=> Hexadecanoyl-[acp]. Hexadecanoyl-[acp] + NADP+ <=> trans-Hexadec-2-enoyl-[acp] + NADPH + H+ (R04970, EC 1.3.1.-). Catalysed by mitochondrial enoyl-[acyl-carrier protein] reductase / trans-2-enoyl-CoA reductase: 143613454.

Further reactions:
  Acetyl-CoA <=> Malonyl-CoA. ATP + Acetyl-CoA + HCO3- <=> ADP + Orthophosphate + Malonyl-CoA (R00742, EC 6.4.1.2). Catalysed by acetyl-CoA carboxylase biotin carboxyl carrier protein: 143558507.
  Hexadecanoic acid => Palmitoyl-CoA. ATP + Hexadecanoic acid + CoA <=> AMP + Palmitoyl-CoA + Diphosphate (R01280, EC 6.2.1.3). Catalysed by long-chain-fatty-acid---CoA ligase: 143549092, 143592663, 143621637.
  Acyl-[acyl-carrier protein] + Malonyl-[acyl-carrier protein] => 3-Oxoacyl-[acyl-carrier protein]. Acyl-[acyl-carrier protein] + Malonyl-[acyl-carrier protein] <=> 3-Oxoacyl-[acyl-carrier protein] + CO2 + Acyl-carrier protein (R02768, EC 2.3.1.179). Catalysed by 3-oxoacyl-[acyl-carrier-protein] synthase II: 143587850, 143593075, 143608318, 143616501, 143629904.
  trans-2,3-Dehydroacyl-[acyl-carrier protein] <=> Acyl-[acyl-carrier protein]. Acyl-[acyl-carrier protein] + NADP+ <=> trans-2,3-Dehydroacyl-[acyl-carrier protein] + NADPH + H+ (R01404, EC 1.3.1.-). Catalysed by mitochondrial enoyl-[acyl-carrier protein] reductase / trans-2-enoyl-CoA reductase: 143613454.
  Hexadecanoyl-[acp] + Malonyl-[acyl-carrier protein] => 3-Oxostearoyl-[acp]. Hexadecanoyl-[acp] + Malonyl-[acyl-carrier protein] <=> 3-Oxostearoyl-[acp] + Acyl-carrier protein + CO2 (R07762, EC 2.3.1.179). Catalysed by 3-oxoacyl-[acyl-carrier-protein] synthase II: 143587850, 143593075, 143608318, 143616501, 143629904.
  Long-chain fatty acid => Long-chain acyl-CoA. ATP + Long-chain fatty acid + CoA <=> AMP + Diphosphate + Long-chain acyl-CoA (R00390, EC 6.2.1.3). Catalysed by long-chain-fatty-acid---CoA ligase: 143549092, 143592663, 143621637.

Modules complete in this genome:
  beta-Oxidation, acyl-CoA synthesis (M00086)
  Fatty acid biosynthesis, elongation (M00083)
